Model Exported from COBRA Toolbox (emilpaulitz/PCM): MetaCyc:chorismate biosynthesis from 3-dehydroquinate
Organism: Adiantum capillus-veneris
5 reactions.

1. 3-dehydroquinate hydro-lyase (R03084), EC 4.2.1.10
   3-Dehydroquinate <-> H2O, water + 3-Dehydroshikimate  (chloroplast)

2. shikimate:NADP+ 3-oxidoreductase (R02413), EC 1.1.1.25, 1.1.1.282
   NADPH + H+, proton + 3-Dehydroshikimate -> NADP+ + Shikimate  (chloroplast)

3. SA kinase (SAK_h), EC 2.7.1.71
   Adenosine 5-triphosphate + Shikimate -> Adenosine 5-diphosphate + H+, proton + Shikimate 3-phosphate  (chloroplast)

4. phosphoenolpyruvate:3-phosphoshikimate 5-O-(1-carboxyvinyl)-transferase (R03460), EC 2.5.1.19
   Phosphoenolpyruvate + Shikimate 3-phosphate <-> Orthophosphate + 5-Enolpyruvyl-shikimate-3-phosphate  (chloroplast)

5. 5-O-(1-Carboxyvinyl)-3-phosphoshikimate phosphate-lyase (chorismate-forming) (R01714), EC 4.2.3.5
   5-Enolpyruvyl-shikimate-3-phosphate -> Orthophosphate + Chorismate  (chloroplast)